# Vesicle trafficking > post-Golgi trafficking > vesicle tethering > HOPS/CORVET tethering complexes > component VPS33

Organism: Acer truncatum
Source: MapMan bin assignment (PLAZA 5.0)

Genes assigned to this bin (1):
- Atru.chr12.837

Identifier: 22.3.4.9.4
Parent bin: Vesicle trafficking > post-Golgi trafficking > vesicle tethering > HOPS/CORVET tethering complexes
